Peptidoglycan recycling in Marinactinospora thermotolerans DSM 45154

Class: Cell wall biogenesis. Proteins placed by automatic annotation (unreviewed entries).

Member: anhydro-N-acetylmuramic acid kinase (EC 2.7.1.170). Genes: anmK (SAMN02745673_04255, A0A1T4SZP4)
  1,6-anhydro-N-acetyl-beta-muramate + ATP + H2O = N-acetyl-D-muramate 6-phosphate + ADP + H(+) [RHEA:24952]
